IMP biosynthesis via salvage pathway in Antarctobacter aquimaris

Class: Purine metabolism. Proteins placed by automatic annotation (unreviewed entries).

Sub-pathway: IMP from hypoxanthine
Step 1 of 1: hypoxanthine phosphoribosyltransferase (EC 2.4.2.8). Genes: hpt (MAA8898_03903, A0A238KZR9)
  IMP + diphosphate = hypoxanthine + 5-phospho-alpha-D-ribose 1-diphosphate [RHEA:17973]
  GMP + diphosphate = guanine + 5-phospho-alpha-D-ribose 1-diphosphate [RHEA:25424]
